L-valine biosynthesis in Exiguobacterium oxidotolerans

Class: Amino-acid biosynthesis. Proteins placed by automatic annotation (unreviewed entries).

Sub-pathway: L-valine from pyruvate
Step 4 of 4: branched-chain-amino-acid transaminase (EC 2.6.1.42). Genes: ilvE (EXIGUO9Y_370080, A0A653IGE8)
  L-leucine + 2-oxoglutarate = 4-methyl-2-oxopentanoate + L-glutamate [RHEA:18321]
  L-isoleucine + 2-oxoglutarate = (S)-3-methyl-2-oxopentanoate + L-glutamate [RHEA:24801]
  L-valine + 2-oxoglutarate = 3-methyl-2-oxobutanoate + L-glutamate [RHEA:24813]
